Pathway: Cytoskeleton in muscle cells - Cryptosporidium hominis
KEGG pathway cho04820
Organism: Cryptosporidium hominis (Eukaryotes > Protists > Alveolates > Apicomplexans)
Derived from the reference map by orthology, which does not show that the pathway is active here.
Class: Cellular Processes > Cell motility

## Genes
* Chro.50184: enolase [K01689; EC 4.2.1.11]
* Chro.40214: AMP deaminase [K01490; EC 3.5.4.6]
